A KEGG organism pathway
Organism: Candidatus Thiothrix sulfatifontis (Prokaryotes > Bacteria > other Gammaproteobacteria > Thiothrix)
Genes are placed on KEGG's reference pathway by orthology. The organism may not use every step.
Only part of this genome's gene assignments is listed here.

[Reactions]
- Cyclohexane-1-carboxylate => trans-4-Hydroxycyclohexanecarboxylate. Cyclohexane-1-carboxylate + 2 Reduced ferredoxin + Oxygen + 2 H+ <=> trans-4-Hydroxycyclohexanecarboxylate + 2 Oxidized ferredoxin + H2O (R13327, EC 1.14.15.40). Catalysed by ferredoxin, 2Fe-2S: fdx (L3K52_08580).

The pathway described above: Benzoate degradation - Candidatus Thiothrix sulfatifontis
KEGG pathway tsj00362
Class: Metabolism > Xenobiotics biodegradation and metabolism
